Pathway: Monobactam biosynthesis - Pseudomonas rhodesiae
KEGG pathway prx00261
Organism: Pseudomonas rhodesiae (Prokaryotes > Bacteria > other Gammaproteobacteria > Pseudomonas)
Derived from the reference map by orthology, which does not show that the pathway is active here.
Class: Metabolism > Biosynthesis of other secondary metabolites

Reactions
- L-4-Hydroxyphenylglycine + L-Arginine + L-Serine => Nocardicin G. 5 ATP + 3 L-4-Hydroxyphenylglycine + L-Arginine + L-Serine + H2O <=> 5 AMP + 5 Diphosphate + Nocardicin G + L-4-Hydroxyphenylglycyl-L-arginine (R10880). Catalysed by MbtH protein: HRH33_18965.
- L-Aspartate => 4-Phospho-L-aspartate. ATP + L-Aspartate <=> ADP + 4-Phospho-L-aspartate (R00480, EC 2.7.2.4). Catalysed by aspartate kinase: HRH33_20755.
- Sulfate => Adenylyl sulfate. ATP + Sulfate <=> Diphosphate + Adenylyl sulfate (R00529, EC 2.7.7.4). Catalysed by bifunctional enzyme CysN/CysC: cysN (HRH33_04665); sulfate adenylyltransferase subunit 2: cysD (HRH33_04655).
- Pyruvate + L-Aspartate 4-semialdehyde => (2S,4S)-4-Hydroxy-2,3,4,5-tetrahydrodipicolinate. L-Aspartate 4-semialdehyde + Pyruvate <=> (2S,4S)-4-Hydroxy-2,3,4,5-tetrahydrodipicolinate + H2O (R10147, EC 4.3.3.7). Catalysed by 4-hydroxy-tetrahydrodipicolinate synthase: HRH33_07805, HRH33_08060.
- (2S,4S)-4-Hydroxy-2,3,4,5-tetrahydrodipicolinate => 2,3,4,5-Tetrahydrodipicolinate. 2,3,4,5-Tetrahydrodipicolinate + NAD+ + H2O <=> (2S,4S)-4-Hydroxy-2,3,4,5-tetrahydrodipicolinate + NADH + H+ (R04198, EC 1.17.1.8). Catalysed by 4-hydroxy-tetrahydrodipicolinate reductase: dapB (HRH33_23010).
- (2S,4S)-4-Hydroxy-2,3,4,5-tetrahydrodipicolinate => 2,3,4,5-Tetrahydrodipicolinate. 2,3,4,5-Tetrahydrodipicolinate + NADP+ + H2O <=> (2S,4S)-4-Hydroxy-2,3,4,5-tetrahydrodipicolinate + NADPH + H+ (R04199, EC 1.17.1.8). Catalysed by 4-hydroxy-tetrahydrodipicolinate reductase: dapB.
- Tabtoxinine-beta-lactam => N1-Acetyl-tabtoxinine-beta-lactam. Acetyl-CoA + Tabtoxinine-beta-lactam <=> CoA + N1-Acetyl-tabtoxinine-beta-lactam (R10893, EC 2.3.1.-). Catalysed by acetyltransferase: HRH33_03780.

Other genes on the map
- asd (HRH33_18165): aspartate-semialdehyde dehydrogenase [K00133; EC 1.2.1.11]
